A KEGG organism pathway
Organism: Sphingomonas paucimobilis (Prokaryotes > Bacteria > Alphaproteobacteria > Sphingomonas)
Genes are placed on KEGG's reference pathway by orthology. The organism may not use every step.

## Genes
secY (DRN02_009015): preprotein translocase subunit SecY [K03076]
secE (DRN02_015930): preprotein translocase subunit SecE [K03073]
secG (DRN02_001905): preprotein translocase subunit SecG [K03075]
secD (DRN02_016845): protein translocase subunit SecD [K03072]
secF (DRN02_016840): protein translocase subunit SecF [K03074]
yajC (DRN02_016850): preprotein translocase subunit YajC [K03210]
yidC (DRN02_000400): membrane protein insertase YidC [K03217]
secA (DRN02_005465): preprotein translocase subunit SecA [K03070; EC 7.4.2.8]
secB (DRN02_000025): protein-export chaperone SecB [K03071]
DRN02_006385: signal recognition particle protein [K03106; EC 3.6.5.4]
ffs (DRN02_006585): signal recognition particle sRNA small type [K01983]
ftsY (DRN02_006405): signal recognition particle-docking protein FtsY [K03110]
DRN02_007990: Sec-independent protein translocase subunit TatA [K03116]
tatB (DRN02_007985): twin-arginine translocase subunit TatB [K03117]
tatC (DRN02_007980): twin-arginine translocase subunit TatC [K03118]
lepB (DRN02_008995): signal peptidase I [K03100; EC 3.4.21.89]
lepB (DRN02_013885): signal peptidase I [K03100; EC 3.4.21.89]
lspA (DRN02_010420): signal peptidase II [K03101; EC 3.4.23.36]

Name of this pathway: Protein export - Sphingomonas paucimobilis
KEGG pathway spau03060
Class: Genetic Information Processing > Folding, sorting and degradation
